RAB11FIP4
Organism: Homo sapiens
Evidence: text mining, prediction, high-throughput screens or automatic expansion of pathway diagrams; not curated as such by hand
Identifier: Q86YS3
Protein name: Rab11 family-interacting protein 4

Text-mined or predicted regulation:
- Transcription factors without a cited paper, each regulates transcription of RAB11FIP4: BCL6, CREB1, CTCFL, EBF1, NFYB, NR2F1, PBX2, REST, SMAD1, SNAI2, TFAP4, THAP1, USF1, ZBTB7A, ZNF175, ZNF263 [ReMap, DoRothEA confidence D]; CEBPA, ESR1, ETS1, FOS, HNF4A, MITF, RUNX1, STAT1, TAL1, TFAP2C [PAZAR, DoRothEA confidence D]; CTCF [PAZAR, ReMap, DoRothEA confidence B]; EGR1 [HOCOMOCO, PAZAR, DoRothEA confidence C]; EP300 [ENCODE-distal]; FOXA1 [ARACNe-GTEx, PAZAR, DoRothEA confidence D]; HNF4G, KDM5B, ZEB1 [ARACNe-GTEx, ReMap, DoRothEA confidence C]; KLF9 [HOCOMOCO, ReMap, DoRothEA confidence C]; NR2F6 [ARACNe-GTEx, JASPAR, ReMap, DoRothEA confidence B]